Organism: Liquorilactobacillus sucicola DSM 21376 = JCM 15457. Proteins placed by automatic annotation (unreviewed entries).

Sub-pathway: D-glyceraldehyde 3-phosphate and glycerone phosphate from D-glucose
Step 2 of 4: glucose-6-phosphate isomerase (EC 5.3.1.9). Genes: pgi (FD15_GL001033, A0A023D0U9)
  alpha-D-glucose 6-phosphate = beta-D-fructose 6-phosphate [RHEA:11816]
Step 3 of 4: 6-phosphofructokinase (EC 2.7.1.11). Genes: pfkA (FD15_GL001984, A0A023CV72)
  beta-D-fructose 6-phosphate + ATP = beta-D-fructose 1,6-bisphosphate + ADP + H(+) [RHEA:16109]

Sub-pathway: D-glyceraldehyde 3-phosphate from glycerone phosphate
Step 1 of 1: triose-phosphate isomerase (EC 5.3.1.1). Genes: tpiA (FD15_GL001180, A0A023CVJ5)
  D-glyceraldehyde 3-phosphate = dihydroxyacetone phosphate [RHEA:18585]

Sub-pathway: pyruvate from D-glyceraldehyde 3-phosphate
Step 2 of 5: phosphoglycerate kinase (EC 2.7.2.3). Genes: pgk (FD15_GL001179, A0A023CVM8)
  (2R)-3-phosphoglycerate + ATP = (2R)-3-phospho-glyceroyl phosphate + ADP [RHEA:14801]
Step 3 of 5: phosphoglycerate mutase (2,3-diphosphoglycerate-dependent) (EC 5.4.2.11); phosphoglycerate mutase (2,3-diphosphoglycerate-independent) (EC 5.4.2.12). Genes: gpmA (FD15_GL000568, A0A023CY10), gpmA (FD15_GL001096, A0A0R2DP89)
  (2R)-2-phosphoglycerate = (2R)-3-phosphoglycerate [RHEA:15901]
Step 4 of 5: phosphopyruvate hydratase (EC 4.2.1.11). Genes: eno (FD15_GL001181, A0A023CVT0)
  (2R)-2-phosphoglycerate = phosphoenolpyruvate + H2O [RHEA:10164]
Step 5 of 5: pyruvate kinase (EC 2.7.1.40). Genes: FD15_GL001985 (A0A023CUF1)
  pyruvate + ATP = phosphoenolpyruvate + ADP + H(+) [RHEA:18157]

Pathway: glycolysis (carbohydrate degradation) in Liquorilactobacillus sucicola DSM 21376 = JCM 15457.
